# Glycolysis / Gluconeogenesis - Bradyrhizobium canariense
KEGG pathway bcan00010
Organism: Bradyrhizobium canariense (Prokaryotes > Bacteria > Alphaproteobacteria > Bradyrhizobium)
Derived from the reference map by orthology, which does not show that the pathway is active here.
Class: Metabolism > Carbohydrate metabolism

[Gluconeogenesis, oxaloacetate => fructose-6P (module M00003, complete in this genome)]
(1) Oxaloacetate => Phosphoenolpyruvate. ATP + Oxaloacetate <=> ADP + Phosphoenolpyruvate + CO2 (R00341, EC 4.1.1.49). Catalysed by phosphoenolpyruvate carboxykinase (ATP): BcanWSM471_04785.
(2) Phosphoenolpyruvate <=> 2-Phospho-D-glycerate. 2-Phospho-D-glycerate <=> Phosphoenolpyruvate + H2O (R00658, EC 4.2.1.11). Catalysed by enolase 1/2/3: eno (BcanWSM471_21435).
(3) 2-Phospho-D-glycerate <=> 3-Phospho-D-glycerate (R01518, EC 5.4.2.11). Catalysed by 2,3-bisphosphoglycerate-dependent phosphoglycerate mutase: BcanWSM471_00940.
(4) 3-Phospho-D-glycerate <=> 3-Phospho-D-glyceroyl phosphate. ATP + 3-Phospho-D-glycerate <=> ADP + 3-Phospho-D-glyceroyl phosphate (R01512, EC 2.7.2.3). Catalysed by phosphoglycerate kinase: BcanWSM471_06415.
(5) 3-Phospho-D-glyceroyl phosphate <=> D-Glyceraldehyde 3-phosphate. D-Glyceraldehyde 3-phosphate + Orthophosphate + NAD+ <=> 3-Phospho-D-glyceroyl phosphate + NADH + H+ (R01061, EC 1.2.1.12). Catalysed by glyceraldehyde 3-phosphate dehydrogenase (phosphorylating): gap (BcanWSM471_06420).
(6) D-Glyceraldehyde 3-phosphate <=> Glycerone phosphate (R01015, EC 5.3.1.1). Catalysed by triosephosphate isomerase (TIM): tpiA (BcanWSM471_21490).
(7) Glycerone phosphate + D-Glyceraldehyde 3-phosphate <=> D-Fructose 1,6-bisphosphate. D-Fructose 1,6-bisphosphate <=> Glycerone phosphate + D-Glyceraldehyde 3-phosphate (R01068, EC 4.1.2.13). Catalysed by fructose-bisphosphate aldolase, class I: BcanWSM471_06405; fructose-bisphosphate aldolase, class II: fba (BcanWSM471_06410), fba (BcanWSM471_12025).
(8) D-Fructose 1,6-bisphosphate => D-Fructose 6-phosphate. D-Fructose 1,6-bisphosphate + H2O <=> D-Fructose 6-phosphate + Orthophosphate (R00762, EC 3.1.3.11). Catalysed by fructose-1,6-bisphosphatase I: BcanWSM471_12010; fructose-1,6-bisphosphatase II / sedoheptulose-1,7-bisphosphatase: glpX (BcanWSM471_19125).

[Pyruvate oxidation, pyruvate => acetyl-CoA (module M00307, complete in this genome)]
(1) Pyruvate + Thiamin diphosphate => 2-(alpha-Hydroxyethyl)thiamine diphosphate. Pyruvate + Thiamin diphosphate <=> 2-(alpha-Hydroxyethyl)thiamine diphosphate + CO2 (R00014, EC 1.2.4.1). Catalysed by pyruvate dehydrogenase E1 component subunit alpha: pdhA (BcanWSM471_21400); pyruvate dehydrogenase E1 component subunit beta: BcanWSM471_21395; pyruvate dehydrogenase E1 component: BcanWSM471_13455.
(2) 2-(alpha-Hydroxyethyl)thiamine diphosphate + Enzyme N6-(lipoyl)lysine <=> [Dihydrolipoyllysine-residue acetyltransferase] S-acetyldihydrolipoyllysine + Thiamin diphosphate (R03270, EC 1.2.4.1). Catalysed by pyruvate dehydrogenase E1 component subunit alpha: pdhA; pyruvate dehydrogenase E1 component subunit beta: BcanWSM471_21395; pyruvate dehydrogenase E1 component: BcanWSM471_13455.
(3) [Dihydrolipoyllysine-residue acetyltransferase] S-acetyldihydrolipoyllysine <=> Acetyl-CoA + Enzyme N6-(dihydrolipoyl)lysine. Acetyl-CoA + Enzyme N6-(dihydrolipoyl)lysine <=> CoA + [Dihydrolipoyllysine-residue acetyltransferase] S-acetyldihydrolipoyllysine (R02569, EC 2.3.1.12). Catalysed by pyruvate dehydrogenase E2 component (dihydrolipoyllysine-residue acetyltransferase): BcanWSM471_21380.
- Alternative to steps 1-3: Pyruvate => Acetyl-CoA. Pyruvate + CoA + NAD+ <=> Acetyl-CoA + CO2 + NADH + H+ (R00209, EC 1.2.1.104). Catalysed by pyruvate dehydrogenase E1 component subunit alpha: pdhA; pyruvate dehydrogenase E1 component subunit beta: BcanWSM471_21395; pyruvate dehydrogenase E1 component: BcanWSM471_13455; dihydrolipoyl dehydrogenase: lpdA (BcanWSM471_02080), lpdA (BcanWSM471_21370); pyruvate dehydrogenase E2 component (dihydrolipoyllysine-residue acetyltransferase): BcanWSM471_21380. Alternatively: 2 Reduced ferredoxin + Acetyl-CoA + CO2 + 2 H+ <=> 2 Oxidized ferredoxin + Pyruvate + CoA (R01196, EC 1.2.7.11). Catalysed by 2-oxoglutarate/2-oxoacid ferredoxin oxidoreductase subunit alpha: BcanWSM471_29745; 2-oxoglutarate/2-oxoacid ferredoxin oxidoreductase subunit beta: BcanWSM471_29750.
(4) Enzyme N6-(dihydrolipoyl)lysine <=> Enzyme N6-(lipoyl)lysine. Enzyme N6-(dihydrolipoyl)lysine + NAD+ <=> Enzyme N6-(lipoyl)lysine + NADH + H+ (R07618, EC 1.8.1.4). Catalysed by dihydrolipoyl dehydrogenase: lpdA.

[Glycolysis (Embden-Meyerhof pathway), glucose => pyruvate (module M00001, partly present)]
(1) alpha-D-Glucose => alpha-D-Glucose 6-phosphate. ATP + alpha-D-Glucose <=> ADP + alpha-D-Glucose 6-phosphate (R01786, EC 2.7.1.2). Catalysed by glucokinase: glk (BcanWSM471_20565).
(2) alpha-D-Glucose 6-phosphate <=> D-Fructose 6-phosphate (R13199, EC 5.3.1.9). Catalysed by transaldolase / glucose-6-phosphate isomerase: BcanWSM471_29815.
(3) D-Fructose 6-phosphate => D-Fructose 1,6-bisphosphate. Reaction R00756 or R05805. No gene is listed for this step.
(4) D-Fructose 1,6-bisphosphate <=> Glycerone phosphate + D-Glyceraldehyde 3-phosphate. Reaction R01068 (BcanWSM471_06405, fba), as in step 7 of module M00003.
(5) Glycerone phosphate <=> D-Glyceraldehyde 3-phosphate. Reaction R01015 (tpiA), as in step 6 of module M00003.
(6) D-Glyceraldehyde 3-phosphate <=> 3-Phospho-D-glyceroyl phosphate. Reaction R01061 (gap), as in step 5 of module M00003.
(7) 3-Phospho-D-glyceroyl phosphate <=> 3-Phospho-D-glycerate. Reaction R01512 (BcanWSM471_06415), as in step 4 of module M00003.
(8) 3-Phospho-D-glycerate <=> 2-Phospho-D-glycerate. Reaction R01518 (BcanWSM471_00940), as in step 3 of module M00003.
(9) 2-Phospho-D-glycerate <=> Phosphoenolpyruvate. Reaction R00658 (eno), as in step 2 of module M00003.
(10) Phosphoenolpyruvate => Pyruvate. ATP + Pyruvate <=> ADP + Phosphoenolpyruvate (R00200, EC 2.7.1.40). Catalysed by pyruvate kinase: pyk (BcanWSM471_31140).

[Further reactions]
- alpha-D-Glucose <=> beta-D-Glucose (R01602, EC 5.1.3.3). Catalysed by aldose 1-epimerase: BcanWSM471_15320.
- beta-D-Glucose => beta-D-Glucose 6-phosphate. ATP + beta-D-Glucose <=> ADP + beta-D-Glucose 6-phosphate (R01600, EC 2.7.1.2). Catalysed by glucokinase: glk.
- alpha-D-Glucose 6-phosphate <=> beta-D-Glucose 6-phosphate (R02739, EC 5.3.1.9). Catalysed by transaldolase / glucose-6-phosphate isomerase: BcanWSM471_29815.
- alpha-D-Glucose 6-phosphate <=> beta-D-Fructose 6-phosphate (R02740, EC 5.3.1.9). Catalysed by transaldolase / glucose-6-phosphate isomerase: BcanWSM471_29815.
- Pyruvate <=> Phosphoenolpyruvate. ATP + Pyruvate + Orthophosphate <=> AMP + Phosphoenolpyruvate + Diphosphate (R00206, EC 2.7.9.1). Catalysed by pyruvate, orthophosphate dikinase: ppdK (BcanWSM471_11780).
- Acetate => Acetyl-CoA. ATP + Acetate + CoA <=> AMP + Diphosphate + Acetyl-CoA (R00235, EC 6.2.1.1). Catalysed by acetyl-CoA synthetase: acs (BcanWSM471_01475), BcanWSM471_17165, BcanWSM471_32265.
- Acetaldehyde <=> Acetate. Acetaldehyde + NAD+ + H2O <=> Acetate + NADH + H+ (R00710, EC 1.2.1.3). Catalysed by aldehyde dehydrogenase (NAD+): BcanWSM471_08440, BcanWSM471_13460, BcanWSM471_16340, BcanWSM471_33415.
- Acetaldehyde <=> Acetate. Acetaldehyde + NADP+ + H2O <=> Acetate + NADPH + H+ (R00711, EC 1.2.1.-). Catalysed by aldehyde dehydrogenase: BcanWSM471_21405.
- Ethanol <=> Acetaldehyde. Ethanol + NAD+ <=> Acetaldehyde + NADH + H+ (R00754, EC 1.1.1.1). Catalysed by S-(hydroxymethyl)glutathione dehydrogenase / alcohol dehydrogenase: BcanWSM471_05415, BcanWSM471_27585; alcohol dehydrogenase, propanol-preferring: BcanWSM471_13275, BcanWSM471_17785.
- D-Glucose 1-phosphate => alpha-D-Glucose. D-Glucose 1-phosphate + H2O <=> alpha-D-Glucose + Orthophosphate (R00947, EC 3.1.3.10). Catalysed by glucose-1-phosphatase: BcanWSM471_21530, BcanWSM471_34270.
- D-Glucose 1-phosphate <=> alpha-D-Glucose 6-phosphate (R00959, EC 5.4.2.2). Catalysed by phosphoglucomutase: pgm (BcanWSM471_10985); phosphomannomutase / phosphoglucomutase: BcanWSM471_03415.
- Ethanol <=> Acetaldehyde. Ethanol + 2 Ferricytochrome c <=> 2 Ferrocytochrome c + Acetaldehyde + 2 H+ (R05198, EC 1.1.2.8). Catalysed by alcohol dehydrogenase (cytochrome c): BcanWSM471_27545, BcanWSM471_27615.

[Modules complete in this genome]
- Glycolysis, core module involving three-carbon compounds (M00002)
- Gluconeogenesis, oxaloacetate => fructose-6P (M00003)
- Pyruvate oxidation, pyruvate => acetyl-CoA (M00307)
